1206721.4 (emmamglass/ProbioticsAndWomensHealth): Polyketide sugar unit biosynthesis
Organism: Nocardia asiatica NBRC 100129
3 reactions and 2 genes.
The model file names no subsystems; reactions are grouped by the subsystem or pathway that their identifiers have in BiGG, VMH, KEGG or MetaCyc, so a group may be only a fragment of its pathway.
The model names genes by KEGG entries, such as sve:SVEN_5995. These are probably homologs, not this organism's own genes.

1. rxn04290, EC 4.2.1.-
   dTDP-4-oxo-6-deoxy-D-glucose → dTDP 1-ester with (6R)-5,6-dihydro-4-hydroxy-6-methyl-5-oxo-2H-pyran + H2O  (cytosol)
   Genes: ag:ABV49606

2. rxn06929, EC 4.2.1.-, 4.2.1.159
   dTDP-4-oxo-6-deoxy-D-glucose → dTDP-3,4-dioxo-2,6-dideoxy-D-glucose + H2O  (cytosol)
   Genes: ag:ABV49606

3. dTDP-4-oxo-2,6-dideoxy-D-glucose:NADP+ 3-oxidoreductase, EC 1.1.1.-
   NADPH + H+ + dTDP-3,4-dioxo-2,6-dideoxy-D-glucose ⇌ dTDP-4-oxo-2,6-dideoxy-D-glucose + NADP  (cytosol)
   Genes: sve:SVEN_5995

Genes: ag:ABV49606, sve:SVEN_5995